MapMan bin: Cell wall organisation > sporopollenin > exine wall formation
Species: Brassica rapa
Database: MapMan bin assignment (PLAZA 5.0)
Identifier: 21.8.3
Parent bin: Cell wall organisation > sporopollenin
Child terms with annotated genes: Cell wall organisation > sporopollenin > exine wall formation > exine patterning factor (DEX1) (2); Cell wall organisation > sporopollenin > exine wall formation > exine patterning factor (NEF1) (2); Cell wall organisation > sporopollenin > exine wall formation > primexine deposition factor (NPU) (2)

Cell wall organisation > sporopollenin > exine wall formation > exine patterning factor (DEX1) (2):
BraA01t04314Z, BraA05t22762Z

Cell wall organisation > sporopollenin > exine wall formation > exine patterning factor (NEF1) (2):
BraA10t44547Z BraA02t05161Z

Cell wall organisation > sporopollenin > exine wall formation > primexine deposition factor (NPU) (2):
- BraA09t39934Z
- BraA01t02241Z
